# Glycerolipid metabolism - Acidianus manzaensis
KEGG pathway aman00561
Organism: Acidianus manzaensis (Prokaryotes > Archaea > Thermoproteota > Acidianus)
The steps and any description are KEGG's general ones. This genome's genes are matched to them by orthology.
Class: Metabolism > Lipid metabolism

## Reactions
- UDP-glucose => UDP-6-sulfoquinovose. UDP-glucose + Sulfite <=> UDP-6-sulfoquinovose + H2O (R05775, EC 3.13.1.1). Catalysed by UDP-sulfoquinovose synthase: B6F84_09460.
- D-Glycerate => 2-Phospho-D-glycerate. D-Glycerate + ATP <=> 2-Phospho-D-glycerate + ADP (R08572, EC 2.7.1.165). Catalysed by glycerate 2-kinase: B6F84_06405.
